Organism: Sorghum bicolor
Source: PlantRegMap
Method: promoter motif matches that lie in conserved elements or pass the FunTFBS conservation filter

Targets with a functional binding site (FunTFBS) (13):
Sobic.001G204501, Sobic.001G204601, Sobic.001G314300, Sobic.001G314350, Sobic.003G078501, Sobic.003G250600, Sobic.003G290300, Sobic.003G322300, Sobic.003G322400, Sobic.006G127100, Sobic.009G069000, Sobic.009G073000, Sobic.009G154500

Targets with a motif in a conserved element (30):
Sobic.001G078800, Sobic.001G128500, Sobic.001G143000, Sobic.001G307700, Sobic.001G390800, Sobic.001G405300, Sobic.002G198900, Sobic.002G261700, Sobic.002G299300, Sobic.002G381100, Sobic.002G425400, Sobic.003G014000, Sobic.003G261900, Sobic.003G332800, Sobic.003G351701, Sobic.004G276200, Sobic.005G045400, Sobic.006G011100, Sobic.006G096000, Sobic.006G180000, Sobic.006G243500, Sobic.007G091500, Sobic.007G180100, Sobic.008G028566, Sobic.008G107900,
Sobic.009G040400, Sobic.009G175300, Sobic.009G207200, Sobic.009G207300, Sobic.010G104100

Regulon: Sobic.010G194900 targets
